# Cupriavidus necator 1978

Carbohydrate-active enzymes of this genome, by CAZy family (locus or protein name [GenBank protein]).
Taxonomy ID: 106590
Lineage: cellular organisms; Bacteria; Pseudomonadati; Pseudomonadota; Betaproteobacteria; Burkholderiales; Burkholderiaceae; Cupriavidus
Glycoside Hydrolases (GH) in 34 proteins; GlycosylTransferases (GT) in 52 proteins; Carbohydrate Esterases (CE) in 6 proteins; Carbohydrate-Binding Modules (CBM) in 8 proteins

GH2
  AEMCBJ_19400 [XYJ89656.1]
GH3
  AEMCBJ_13105 (NagZ) [XYJ88433.1]
GH13
  AEMCBJ_26925 (BlE) [XYJ91143.1]
  AEMCBJ_26920 (AmyA) [XYJ91142.1]
  AEMCBJ_26955 (TreY) [XYJ91149.1]
GH15
  AEMCBJ_02280 (Sga1) [XYJ86330.1]
  AEMCBJ_33755 [XYJ92501.1]
GH23
  AEMCBJ_03660 (MltF) [XYJ86602.1]
  AEMCBJ_12640 (MltF) [XYJ88346.1]
  AEMCBJ_16725 (MltE) [XYJ89147.1]
  AEMCBJ_01275 (MltE) [XYJ86131.1]
  AEMCBJ_05125 [XYJ86889.1]
  AEMCBJ_14795 [XYJ88766.1]
  AEMCBJ_13675 (MltE) [XYJ88546.1]
  AEMCBJ_05065 (MltE) [XYJ86877.1]
GH37
  AEMCBJ_29605 (TreF) [XYJ91676.1]
GH73
  AEMCBJ_20690 (FlgJ) [XYJ89907.1]
GH77
  AEMCBJ_26940 (MalQ) [XYJ91146.1]
GH87
  AEMCBJ_09410 [XYJ87721.1]
GH88
  AEMCBJ_31910 [XYJ92136.1]
GH102
  AEMCBJ_17085 (MltA) [XYJ89213.1]
GH103
  AEMCBJ_04475 (MltB) [XYJ86763.1]
GH105
  AEMCBJ_32290 [XYJ92212.1]
GH114
  AEMCBJ_17340 [XYJ89264.1]
GH166+CE21
  AEMCBJ_30115 [XYJ91778.1]
GH186
  AEMCBJ_25365 (MdoG) [XYJ90832.1]
  AEMCBJ_27745 (MdoG) [XYJ91305.1]
GHnc
  AEMCBJ_32915 [XYJ92336.1]
  AEMCBJ_32905 [XYJ92334.1]
  AEMCBJ_34415 [XYJ92632.1]
  AEMCBJ_34425 [XYJ92634.1]
GT1
  AEMCBJ_00495 (YjiC) [XYJ85975.1]
GT2
  AEMCBJ_27330 (WcaA) [XYJ91222.1]
  AEMCBJ_03955 [XYJ86661.1]
  AEMCBJ_19510 [XYJ89678.1]
  AEMCBJ_09380 [XYJ87715.1]
  AEMCBJ_29930 (HpnB) [XYJ91741.1]
  AEMCBJ_25370 (MdoH) [XYJ90833.1]
  AEMCBJ_04605 (WcaA) [XYJ86789.1]
  AEMCBJ_19485 [XYJ89673.1]
  AEMCBJ_15025 [XYJ88811.1]
  AEMCBJ_19460 [XYJ89668.1]
  AEMCBJ_23055 (BcsA) [XYJ90373.1]
  AEMCBJ_27430 (WcaA) [XYJ91242.1]
  AEMCBJ_15020 [XYJ88810.1]
  AEMCBJ_09375 [XYJ87714.1]
GT4
  AEMCBJ_14965 (RfaB) (fragment) [XYJ88799.1]
  AEMCBJ_19450 [XYJ89666.1]
  AEMCBJ_19470 [XYJ89670.1]
  AEMCBJ_14985 (RfaB) [XYJ88803.1]
  AEMCBJ_20830 (SenB) [XYJ89935.1]
  AEMCBJ_04600 (RfaB) [XYJ86788.1]
  AEMCBJ_30090 (PelF) [XYJ91773.1]
  AEMCBJ_09385 [XYJ87716.1]
  AEMCBJ_14995 (RfaB) [XYJ88805.1]
  AEMCBJ_05360 (MgtA) [XYJ86932.1]
  AEMCBJ_09390 [XYJ87717.1]
GT9
  AEMCBJ_02950 (WaaF) [XYJ86460.1]
  AEMCBJ_04620 (WaaC) [XYJ86792.1]
  AEMCBJ_14975 (WaaC) [XYJ88801.1]
GT19
  AEMCBJ_10495 (LpxB) [XYJ87937.1]
GT20
  AEMCBJ_02285 (OtsA) [XYJ86331.1]
GT21
  AEMCBJ_29950 (HpnI) [XYJ91745.1]
GT25
  AEMCBJ_04610 [XYJ86790.1]
GT28
  AEMCBJ_16875 (MurG) [XYJ89176.1]
GT30
  AEMCBJ_14970 (WaaA) [XYJ88800.1]
GT35
  AEMCBJ_26945 (GlgP) [XYJ91147.1]
GT51
  AEMCBJ_18930 (PbpC) [XYJ89565.1]
  AEMCBJ_03465 (MrcA) [XYJ86563.1]
  AEMCBJ_28955 (MrcA) [XYJ91547.1]
  AEMCBJ_16360 (MtgA) [XYJ89075.1]
  AEMCBJ_29265 (MrcA) [XYJ91608.1]
  AEMCBJ_29865 (MrcA) [XYJ91728.1]
  AEMCBJ_17740 (MrcA) [XYJ89341.1]
GT83
  AEMCBJ_07335 [XYJ87318.1]
  AEMCBJ_27315 (ArnT) [XYJ91219.1]
GT104
  AEMCBJ_13095 (EarP) [XYJ88431.1]
GT119
  AEMCBJ_00600 (RodA) [XYJ85996.1]
  AEMCBJ_16880 (FtsW) [XYJ89177.1]
GT121
  AEMCBJ_02910 (RfaL) [XYJ86452.1]
  AEMCBJ_14960 [XYJ88798.1]
GTnc
  AEMCBJ_15030 [XYJ88812.1]
GTnc+GTnc
  AEMCBJ_15065 [XYJ88819.1]
CE4
  AEMCBJ_05250 (Cda1) [XYJ86911.1]
  AEMCBJ_31250 (Cda1) [XYJ92005.1]
  AEMCBJ_27465 (Cda1) [XYJ91249.1]
CE9
  AEMCBJ_01610 (NagA) [XYJ86197.1]
CE11
  AEMCBJ_16840 (LpxC) [XYJ89169.1]
CBM48+GH13
  AEMCBJ_26930 (GlgB) [XYJ91144.1]
  AEMCBJ_26950 (TreZ) [XYJ91148.1]
  AEMCBJ_26935 (GlgX) [XYJ91145.1]
CBM50
  AEMCBJ_06060 [XYJ87070.1]
  AEMCBJ_19075 (XkdP) [XYJ89592.1]
  AEMCBJ_05420 (LysM) [XYJ86944.1]
  AEMCBJ_30075 (FecR) [XYJ91770.1]
  AEMCBJ_12165 [XYJ88260.1]